Organism: Homo sapiens

Components:
COPE (Coatomer subunit epsilon, UniProt O14579)
RPN1 (Dolichyl-diphosphooligosaccharide--protein glycosyltransferase subunit 1, UniProt P04843)
COPB2 (Coatomer subunit beta', UniProt P35606)
ARCN1 (Coatomer subunit delta, UniProt P48444)
COPB1 (Coatomer subunit beta, UniProt P53618)
COPA (Coatomer subunit alpha, UniProt P53621)
COPZ1 (Coatomer subunit zeta-1, UniProt P61923)
SACM1L (Phosphatidylinositol-3-phosphatase SAC1, UniProt Q9NTJ5)
COPZ2 (Coatomer subunit zeta-2, UniProt Q9P299)
COPG2 (Coatomer subunit gamma-2, UniProt Q9UBF2)
COPG1 (Coatomer subunit gamma-1, UniProt Q9Y678)

hu.MAP: huMAP3_09332.1
Evidence: machine learning method evidence used in automatic assertion (ECO:0008004)

Complex: Predicted complex ARCN1-COPA-COPB1-COPB2 and others
Complex Portal accession: CPX-14923